# Solute transport > carrier-mediated transport > BART superfamily > BASS family > small solute transporter (BASS)

Organism: Allium sativum
Source: MapMan bin assignment (PLAZA 5.0)

Genes assigned to this bin (1):
- Asa6G01155

Identifier: 24.2.5.1.2
Parent bin: Solute transport > carrier-mediated transport > BART superfamily > BASS family
